Lipoprotein biosynthesis (N-acyl transfer) in Rhizobium grahamii CCGE 502

Class: Protein modification. Proteins placed by automatic annotation (unreviewed entries).

Member: apolipoprotein N-acyltransferase (EC 2.3.1.269). Genes: lnt (RGCCGE502_02041, S3HMB5)
  N-terminal S-1,2-diacyl-sn-glyceryl-L-cysteinyl-[lipoprotein] + a glycerophospholipid = N-acyl-S-1,2-diacyl-sn-glyceryl-L-cysteinyl-[lipoprotein] + a 2-acyl-sn-glycero-3-phospholipid + H(+) [RHEA:48228]
